One subsystem of Path2Models BMID000000141028, a genome-scale metabolic model of Arthroderma benhamiae (strain ATCC MYA-4681 / CBS 112371): 28 reactions and 22 genes.
The model assigns no subsystems; reactions are grouped by the KEGG pathway of their KEGG reaction, so a group may be only a fragment of its pathway. Arrows are two-way because the pipeline did not curate directions.

- H2O + crotonoyl-CoA(4-) ⇌ (S)-3-hydroxybutanoyl-CoA(4-) in the intracellular. (S)-3-Hydroxybutanoyl-CoA hydro-lyase (EC 4.2.1.-, 4.2.1.116, 4.2.1.17, 4.2.1.55), encoded by ARB_06519.
- H(+) + NADH(2-) + acetoacetyl-CoA(4-) ⇌ (S)-3-hydroxybutanoyl-CoA(4-) + NAD(+) in the intracellular. (S)-3-Hydroxybutanoyl-CoA:NAD+ oxidoreductase (EC 1.1.1.157, 1.1.1.211, 1.1.1.35), encoded by ARB_03702.
- CoA + 2-oxoadipate(2-) + NAD(+) ⇌ NADH(2-) + CO(2) + glutaryl-CoA(5-) in the intracellular. 2-oxoadipate dehydrogenase complex (EC 1.2.1.52, 1.2.4.2, 1.8.1.4, 2.3.1.61), encoded by ARB_00375.
- H(+) + 5-hydroxy-L-kynurenine ⇌ CO(2) + 5-hydroxykynurenamine in the intracellular. 5-Hydroxykynurenamine decarboxy-lyase (EC 4.1.1.28), encoded by ARB_03722.
- H(+) + 5-hydroxy-L-tryptophan zwitterion ⇌ CO(2) + serotonin in the intracellular. 5-Hydroxy-L-tryptophan decarboxy-lyase (EC 4.1.1.28), encoded by ARB_03722.
- H(+) + L-tryptophan zwitterion ⇌ CO(2) + tryptaminium in the intracellular. L-Tryptophan decarboxy-lyase (EC 4.1.1.28), encoded by ARB_03722.
- Formyl-5-hydroxykynurenamine ⇌ serotonin + dioxygen in the intracellular. 5-hydroxytryptamine:oxygen 2,3-dioxygenase (indole-decyclizing) (EC 1.13.11.42, 1.13.11.52), encoded by ARB_03636 or ARB_04584 or ARB_05733.
- 2 H(+) + 2 hydrogen peroxide + 2 superoxide + Cinnavalininate ⇌ 2 3-hydroxyanthranilate + 4 dioxygen in the intracellular. R02670 (EC 1.11.1.21, 1.11.1.6), encoded by ARB_04645 or ARB_06515 or ARB_07609.
- H(+) + cis,cis-2-amino-3-(3-oxoprop-1-enyl)but-2-enedioate ⇌ 3-hydroxyanthranilate + dioxygen in the intracellular. 3-Hydroxyanthranilate:oxygen 3,4-oxidoreductase (decyclizing) (EC 1.13.11.6), encoded by ARB_06509.
- H2O + 3-hydroxy-L-kynurenine zwitterion ⇌ H(+) + L-alanine zwitterion + 3-hydroxyanthranilate in the intracellular. 3-Hydroxy-L-kynurenine hydrolase (EC 3.7.1.3), encoded by ARB_05790.
- H(+) + N-formylanthranilate + L-alanine zwitterion ⇌ N-formyl-L-kynurenine zwitterion + H2O in the intracellular. Formylkynurenine hydrolase (EC 3.7.1.3), encoded by ARB_05790.
- dioxygen + L-tryptophan zwitterion ⇌ N-formyl-L-kynurenine zwitterion in the intracellular. L-tryptophan:oxygen 2,3-oxidoreductase (decyclizing) (EC 1.13.11.11, 1.13.11.52), encoded by ARB_03636 or ARB_04584 or ARB_05733.
- H2O + L-kynurenine zwitterion ⇌ H(+) + anthranilate + L-alanine zwitterion in the intracellular. L-Kynurenine hydrolase (EC 3.7.1.3), encoded by ARB_05790.
- pyruvate + L-tryptophan zwitterion ⇌ 3-(indol-3-yl)pyruvate + L-alanine zwitterion in the intracellular. RXN-10139.c (EC 2.6.1.-, 2.6.1.99), encoded by ARB_01306.
- 2-oxoglutarate + L-tryptophan zwitterion ⇌ 3-(indol-3-yl)pyruvate + L-glutamate in the intracellular. L-Tryptophan:2-oxoglutarate aminotransferase (EC 2.6.1.27), encoded by ARB_01306.
- 2-oxoglutarate + 5-hydroxy-L-tryptophan zwitterion ⇌ L-glutamate + 5-Hydroxyindolepyruvate in the intracellular. 5-Hydroxy-L-tryptophan:2-oxoglutarate aminotransferase (EC 2.6.1.27), encoded by ARB_01306.
- 2-oxoglutarate + 3-hydroxy-L-kynurenine zwitterion ⇌ 4-(2-amino-3-hydroxyphenyl)-2,4-dioxobutanoate + L-glutamate in the intracellular. 3-Hydroxy-L-kynurenine:2-oxoglutarate aminotransferase (EC 2.6.1.7), encoded by ARB_02285.
- 2-oxoglutarate + L-kynurenine zwitterion ⇌ 4-(2-aminophenyl)-2,4-dioxobutanoate + L-glutamate in the intracellular. L-Kynurenine:2-oxoglutarate aminotransferase (EC 2.6.1.7), encoded by ARB_02285.
- H2O + dioxygen + L-tryptophan zwitterion ⇌ NH4(+) + hydrogen peroxide + 3-(indol-3-yl)pyruvate in the intracellular. L-Tryptophan:oxygen oxidoreductase (deaminating) (EC 1.4.3.2), encoded by ARB_01306.
- H2O + indole-3-acetamide ⇌ NH4(+) + indole-3-acetate in the intracellular. Indole-3-acetamide amidohydrolase (EC 3.5.1.4), encoded by ARB_02739 or ARB_03199 or ARB_06380.
- H2O + indole-3-acetaldehyde + NAD(+) ⇌ 2 H(+) + NADH(2-) + indole-3-acetate in the intracellular. Indole-3-acetaldehyde:NAD+ oxidoreductase (EC 1.2.1.3), encoded by ARB_01730.
- 2 H(+) + NADH(2-) + (5-hydroxyindol-3-yl)acetate ⇌ (5-hydroxyindol-3-yl)acetaldehyde + H2O + NAD(+) in the intracellular. 5-Hydroxyindoleacetaldehyde:NAD+ oxidoreductase (EC 1.2.1.3), encoded by ARB_01730.
- H(+) + (5-hydroxyindol-3-yl)acetate + hydrogen peroxide ⇌ (5-hydroxyindol-3-yl)acetaldehyde + H2O + dioxygen in the intracellular. 5-hydroxyindoleacetaldehyde:oxygen oxidoreductase (EC 1.2.3.1), encoded by ARB_01730.
- melatonin + dioxygen ⇌ N1-acetyl-N2-formyl-5-methoxykynuramine in the intracellular. melatonin:oxygen 2,3-dioxygenase (indole-decyclizing) (EC 1.13.11.42, 1.13.11.52), encoded by ARB_03636 or ARB_04584 or ARB_05733.
- H2O + an oxidized flavoprotein + 6-hydroxymelatonin ⇌ melatonin + a reduced flavoprotein + dioxygen in the intracellular. substrate,reduced-flaboprotein:oxygen oxidoreductase (RH-hydroxylating or -epoxidizing) (EC 1.14.14.1), encoded by ARB_05231.
- dioxygen + 5-hydroxy-L-tryptophan zwitterion ⇌ 5-hydroxy-N-formylkynurenine in the intracellular. 5-hydroxy-L-tryptophan:oxygen 2,3-dioxygenase (indole-decyclizing) (EC 1.13.11.42, 1.13.11.52), encoded by ARB_03636 or ARB_04584 or ARB_05733.
- H2O + NADP(+) + 3-hydroxy-L-kynurenine zwitterion ⇌ H(+) + L-kynurenine zwitterion + dioxygen + NADPH in the intracellular. L-Kynurenine,NADPH:oxygen oxidoreductase (3-hydroxylating) (EC 1.14.13.9), encoded by ARB_06183.
- CoA + acetoacetyl-CoA(4-) ⇌ 2 acetyl-CoA(4-) in the intracellular. Acetyl-CoA:acetyl-CoA C-acetyltransferase (EC 2.3.1.16, 2.3.1.9), encoded by ARB_01557 or ARB_06392.

Genes: ARB_06519, ARB_01557, ARB_06392, ARB_04645, ARB_06515, ARB_07609, ARB_03636, ARB_04584, ARB_05733, ARB_01306, ARB_05231, ARB_03722, ARB_00375, ARB_06509, ARB_05790, ARB_06183, ARB_02285, ARB_01730, ARB_02739, ARB_03199, ARB_06380, ARB_03702

Subsystem: Tryptophan metabolism